A KEGG organism pathway
Organism: Mycolicibacterium austroafricanum (Prokaryotes > Bacteria > Actinomycetota > Mycolicibacterium)
Genes are placed on KEGG's reference pathway by orthology. The organism may not use every step.
Only part of this genome's gene assignments is listed here.

## Reaction sequence 1 (genes listed for only part of it)
1. Pantothenate => D-4'-Phosphopantothenate. Reaction R03018.
2. D-4'-Phosphopantothenate => (R)-4'-Phosphopantothenoyl-L-cysteine. CTP + D-4'-Phosphopantothenate + L-Cysteine <=> CMP + Diphosphate + (R)-4'-Phosphopantothenoyl-L-cysteine (R04231, EC 6.3.2.5). Catalysed by phosphopantothenoylcysteine decarboxylase / phosphopantothenate---cysteine ligase: coaBC (JN090_12395).
3. (R)-4'-Phosphopantothenoyl-L-cysteine => Pantetheine 4'-phosphate. (R)-4'-Phosphopantothenoyl-L-cysteine <=> Pantetheine 4'-phosphate + CO2 (R03269, EC 4.1.1.36). Catalysed by phosphopantothenoylcysteine decarboxylase / phosphopantothenate---cysteine ligase: coaBC.
4. Pantetheine 4'-phosphate <=> Dephospho-CoA. ATP + Pantetheine 4'-phosphate <=> Diphosphate + Dephospho-CoA (R03035, EC 2.7.7.3). Catalysed by pantetheine-phosphate adenylyltransferase: coaD (JN090_09780).
5. Dephospho-CoA => CoA. Reaction R00130.

## Further reactions
3-Methyl-2-oxobutanoic acid => 2-Dehydropantoate. 5,10-Methylenetetrahydrofolate + 3-Methyl-2-oxobutanoic acid + H2O <=> Tetrahydrofolate + 2-Dehydropantoate (R01226, EC 2.1.2.11). Catalysed by 3-methyl-2-oxobutanoate hydroxymethyltransferase: panB (JN090_17940).
3-Aminopropanal => beta-Alanine. 3-Aminopropanal + NAD+ + H2O <=> beta-Alanine + NADH + H+ (R00904, EC 1.2.1.3). Catalysed by aldehyde dehydrogenase (NAD+): JN090_00535, JN090_09010, JN090_10155, JN090_13600, JN090_18745, JN090_20260, JN090_24565, JN090_25620, JN090_26075.
Pyruvate => (S)-2-Acetolactate. (S)-2-Acetolactate + CO2 <=> 2 Pyruvate (R00226, EC 2.2.1.6). Catalysed by acetolactate synthase I/III small subunit: ilvN (JN090_09565).
(S)-2-Acetolactate => (R)-2,3-Dihydroxy-3-methylbutanoate. (R)-2,3-Dihydroxy-3-methylbutanoate + NADP+ <=> (S)-2-Acetolactate + NADPH + H+ (R04439, EC 1.1.1.86). Catalysed by ketol-acid reductoisomerase: ilvC (JN090_09570).

The pathway described above: Pantothenate and CoA biosynthesis - Mycolicibacterium austroafricanum
KEGG pathway maus00770
Class: Metabolism > Metabolism of cofactors and vitamins

## Modules complete in this genome
Valine/isoleucine biosynthesis, pyruvate => valine / 2-oxobutanoate => isoleucine (M00019)
Coenzyme A biosynthesis, pantothenate => CoA (M00120)
